L-alanine degradation via transaminase pathway in Microthyrium microscopicum

Class: Amino-acid degradation. Proteins placed by automatic annotation (unreviewed entries).

Other members. Genes: BT63DRAFT_372111 (A0A6A6UG96)
